Pathway: Notch signaling pathway - Hippoglossus hippoglossus (Atlantic halibut)
KEGG pathway hhip04330
Organism: Hippoglossus hippoglossus (Atlantic halibut) (Eukaryotes > Animals > Fishes > other Teleostei)
Derived from the reference map by orthology, which does not show that the pathway is active here.
Class: Environmental Information Processing > Signal transduction

## Interactions and regulation (reference wiring, genes placed by orthology)
rfng/lfng/117770457 [FNG] activates and inhibits notch1a group (notch1a, notch2, notch3, 117768146 [NOTCH1]).
notch1a group activates dtx3lb.3 group (dtx3lb.3, dtx3, dtx1, dtx2, dtx4a, 117762739 [DTX], 117764925 [DTX], si:dkey-3h3.3).
notch1a group is linked to rbpjb/117762644 [RBPSUH] via Notch intracellular domain.
rbpjb/117762644 [RBPSUH] induces expression of hes1 group (hes1, hes4, her12, 117778185 [HES1], 117761046 [HES5], 117761047 [HES5], 117761048 [HES5], 117761050 [HES5], 117761051 [HES5], 117761052 [HES5], 117761219 [HES5], 117764940 [HES5]), hey2 group (hey2, hey1, heyl, 117777386 [HEY]) and nrarpa.
rbpjb/117762644 [RBPSUH] binds snw1.
dll4 group (dll4, dld, dla, dlc, dlb, 117755763 [DLL]) activates notch1a group.
jag2b/117766892 [JAG1]/117756757 [JAG2] activates and inhibits notch1a group.
adam17a/adam17b activates notch1a group.
numb/numbl inhibits notch1a group.
itchb/117761475 [ITCH] inhibits notch1a group by ubiquitination.
The complex of aph1b + psen1/psen2 + psenen + ncstn activates notch1a group.
The complex of ep300a group (ep300a, crebbpa, ep300b, crebbpb, kat2a, kat2b) + maml3/maml1/zmp:0000001236 activates rbpjb/117762644 [RBPSUH].
dvl2 group (dvl2, 117765361 [DVL], 117773038 [DVL], 117778400 [DVL]) inhibits notch1a group.
spen/si:ch1073-335m2.2 inhibits rbpjb/117762644 [RBPSUH].
The complex of hdac1/117756595 [HDAC1_2]/117758206 [HDAC1_2] + ctbp1 group (ctbp1, 117752580 [CTBP], 117752581 [CTBP], 117769269 [CTBP], 117775581 [CTBP], 117775585 [CTBP]) inhibits rbpjb/117762644 [RBPSUH].
hes1/hes4/117778185 [HES1] inhibits rbpjb/117762644 [RBPSUH].
The complex of hdac1/117756595 [HDAC1_2]/117758206 [HDAC1_2] + tle3b group (tle3b, tle2a, tle2b, tle3a, 117767309 [GRO], 117768118 [GRO]) inhibits rbpjb/117762644 [RBPSUH].
The complex of hdac1/117756595 [HDAC1_2]/117758206 [HDAC1_2] + cirsr + ncor2 inhibits rbpjb/117762644 [RBPSUH].
nrarpa inhibits rbpjb/117762644 [RBPSUH].
atxn1l group (atxn1l, zmp:0000000926, atxn1a, 117761720 [ATXN1], 117777507 [ATXN1]) inhibits rbpjb/117762644 [RBPSUH].

## Genes
dvl2 (117752050): segment polarity protein dishevelled homolog DVL-2 [K02353]
117765361: segment polarity protein dishevelled [K02353]
117773038: segment polarity protein dishevelled [K02353]
117778400: segment polarity protein dishevelled [K02353]
117768146: Notch 1 [K02599]
notch1a (117771707): Notch 1 [K02599]
117752580: histone acetyltransferase KAT6A-like [K04496; EC 1.1.1.428]
117752581: C-terminal-binding protein 2 isoform X1 [K04496; EC 1.1.1.428]
ctbp1 (117769203): C-terminal-binding protein 1 isoform X1 [K04496; EC 1.1.1.428]
117769269: C-terminal-binding protein 1 [K04496; EC 1.1.1.428]
117775581: putative uncharacterized protein DDB_G0291608 [K04496; EC 1.1.1.428]
117775585: C-terminal-binding protein 2-like isoform X1 [K04496; EC 1.1.1.428]
tle3b (117755975): transducin-like enhancer protein 3-B isoform X1 [K04497]
tle2a (117760718): transducin-like enhancer protein 2a isoform X1 [K04497]
tle2b (117760719): transducin-like enhancer protein 4 isoform X1 [K04497]
tle3a (117763118): transducin-like enhancer protein 3-A isoform X1 [K04497]
117767309: transducin-like enhancer protein 1 isoform X1 [K04497]
117768118: transducin-like enhancer protein 4 isoform X1 [K04497]
ep300a (117753189): histone acetyltransferase p300 isoform X1 [K04498; EC 2.3.1.48]
crebbpa (117761398): CREB-binding protein isoform X1 [K04498; EC 2.3.1.48]
ep300b (117766207): histone acetyltransferase p300 isoform X1 [K04498; EC 2.3.1.48]
crebbpb (117766859): CREB binding protein b isoform X1 [K04498; EC 2.3.1.48]
psen1 (117755654): presenilin-1 [K04505; EC 3.4.23.-]
psen2 (117764153): presenilin 2 [K04522; EC 3.4.23.-]
117761475: E3 ubiquitin-protein ligase Itchy-like [K05632; EC 2.3.2.26]
itchb (117765289): itchy E3 ubiquitin protein ligase b isoform X1 [K05632; EC 2.3.2.26]
rfng (117752504): beta-1,3-N-acetylglucosaminyltransferase radical fringe [K05948; EC 2.4.1.222]
lfng (117766531): beta-1,3-N-acetylglucosaminyltransferase lunatic fringe [K05948; EC 2.4.1.222]
117770457: beta-1,3-N-acetylglucosaminyltransferase lunatic fringe-like [K05948; EC 2.4.1.222]
117755763: delta [K06051]
dll4 (117758447): delta [K06051]
dld (117759339): delta [K06051]
dla (117769199): delta [K06051]
dlc (117773059): delta [K06051]
dlb (117774765): delta [K06051]
117766892: protein jagged-1a-like isoform X1 [K06052]
117762644: recombining binding protein suppressor of hairless-like [K06053]
rbpjb (117779367): recombination signal binding protein for immunoglobulin kappa J region b isoform X1 [K06053]
hes1 (117760491): hairy-related 6 [K06054]
hes4 (117764920): hairy-related 9 isoform X1 [K06054]
117778185: transcription factor HES-1-B-like [K06054]
117761046: transcription factor HES-5-like isoform X1 [K06055]
117761047: transcription factor HES-5-like [K06055]
117761048: transcription cofactor HES-6-like [K06055]
117761050: transcription cofactor HES-6-like [K06055]
117761051: transcription cofactor HES-6-like [K06055]
117761052: enhancer of split mbeta protein-like [K06055]
117761219: LOW QUALITY PROTEIN: uncharacterized protein LOC117761219 [K06055]
her12 (117764520): hairy-related 12 [K06055]
117764940: LOW QUALITY PROTEIN: transcription factor HES-5-like [K06055]
numb (117756416): numb [K06057]
numbl (117772764): numb [K06057]
dtx3lb.3 (117761670): uncharacterized protein dtx3l2.3 [K06058; EC 2.3.2.27]
117762739: E3 ubiquitin-protein ligase DTX1-like isoform X1 [K06058; EC 2.3.2.27]
dtx3 (117764204): probable E3 ubiquitin-protein ligase DTX3 isoform X1 [K06058; EC 2.3.2.27]
117764925: probable E3 ubiquitin-protein ligase DTX3 [K06058; EC 2.3.2.27]
dtx1 (117767419): E3 ubiquitin-protein ligase DTX1 [K06058; EC 2.3.2.27]
si:dkey-3h3.3 (117767868): probable E3 ubiquitin-protein ligase DTX3 [K06058; EC 2.3.2.27]
dtx2 (117773845): probable E3 ubiquitin-protein ligase DTX2 isoform X1 [K06058; EC 2.3.2.27]
dtx4a (117779409): E3 ubiquitin-protein ligase DTX4a [K06058; EC 2.3.2.27]
adam17a (117755872): disintegrin and metalloproteinase domain-containing protein 17a isoform X1 [K06059; EC 3.4.24.86]
adam17b (117758776): LOW QUALITY PROTEIN: disintegrin and metalloproteinase domain-containing protein 17 [K06059; EC 3.4.24.86]
maml3 (117760988): mastermind [K06061]
maml1 (117769725): mastermind [K06061]
zmp:0000001236 (117773363): mastermind [K06061]
kat2a (117765901): histone acetyltransferase KAT2A [K06062; EC 2.3.1.48]
kat2b (117770621): histone acetyltransferase KAT2B isoform X1 [K06062; EC 2.3.1.48]
snw1 (117758459): SNW domain-containing protein 1 [K06063]
ncor2 (117768574): nuclear receptor co-repressor 2 [K06065]
cirsr (117754891): CBF1 interacting corepressor [K06066]
117756595: probable histone deacetylase 1-B [K06067; EC 3.5.1.98]
117758206: histone deacetylase 2 [K06067; EC 3.5.1.98]
hdac1 (117770418): histone deacetylase 1 [K06067; EC 3.5.1.98]
psenen (117776569): presenilin enhancer 2 [K06170]
ncstn (117778836): nicastrin [K06171]
aph1b (117752402): gamma-secretase subunit APH-1 [K06172]
hey2 (117758789): LOW QUALITY PROTEIN: hairy\/enhancer-of-split related with YRPW motif protein 2 [K09091]
hey1 (117770137): hairy\/enhancer-of-split related with YRPW motif protein 1 [K09091]
heyl (117770270): hairy\/enhancer-of-split related with YRPW motif-like protein [K09091]
117777386: hairy\/enhancer-of-split related with YRPW motif protein 1-like [K09091]
notch2 (117760024): Notch 2 [K20994]
notch3 (117766071): Notch 3 [K20995]
117756757: jagged-2 [K21635]
jag2b (117758163): jagged-2 [K21635]
atxn1l (117754989): ataxin-1 [K23616]
117761720: ataxin-1 [K23616]
zmp:0000000926 (117764131): ataxin-1 [K23616]
atxn1a (117770611): ataxin-1 [K23616]
117777507: ataxin-1 [K23616]
si:ch1073-335m2.2 (117761771): Msx2-interacting protein [K25100]
spen (117764328): Msx2-interacting protein [K25100]
nrarpa (117771610): Notch-regulated ankyrin repeat-containing protein [K26480]
